EMBL GEMs Novosphingobium resinovorum SA1: Fatty acid activation
Organism: Novosphingobium resinovorum SA1
4 reactions and 6 genes.
The model file names no subsystems; reactions are grouped by the subsystem or pathway that their identifiers have in BiGG, VMH, KEGG or MetaCyc, so a group may be only a fragment of its pathway.

reaction | equation | compartment | EC | gene rule | PMID
FACOAL160: Fatty acid  CoA ligase  hexadecanoate | ATP + CoA + Hexadecanoate (n-C16:0) → AMP + Palmitoyl-CoA (n-C16:0CoA) + Diphosphate | cytosol | 6.2.1.3 | BES08_RS23060 or WP_051035833.1 or BES08_RS19985 or BES08_RS08785 or BES08_RS13275 or BES08_RS22960 | -
FACOAL161: Fatty acid  CoA ligase  hexadecenoate | ATP + CoA + Hexadecenoate (n-C16:1) → AMP + Hexadecenoyl-CoA (n-C16:1CoA) + Diphosphate | cytosol | - | BES08_RS23060 or WP_051035833.1 or BES08_RS19985 | -
FACOAL181: Fatty acid  CoA ligase  octadecenoate | ATP + CoA + Octadecenoate (n-C18:1) → AMP + Octadecenoyl-CoA (n-C18:1CoA) + Diphosphate | cytosol | - | BES08_RS23060 or WP_051035833.1 or BES08_RS19985 | -
FACOAL80: Fatty-acid--CoA ligase (octanoate) | ATP + CoA + Octanoate (n-C8:0) → AMP + Octanoyl-CoA (n-C8:0CoA) + Diphosphate | cytosol | 6.2.1.3 | BES08_RS08785 | -

Genes: BES08_RS23060, WP_051035833.1, BES08_RS19985, BES08_RS08785, BES08_RS13275, BES08_RS22960